MapMan bin: Phytohormone action > abscisic acid > transport > abscisic acid transporter (AIT)
Species: Populus trichocarpa
Database: MapMan bin assignment (PLAZA 5.0)
Identifier: 11.1.4.1
Parent bin: Phytohormone action > abscisic acid > transport

Genes assigned to this bin (3):
- LOC18102345 (protein NRT1/ PTR FAMILY 4.6)
- LOC7471179 (protein NRT1/ PTR FAMILY 4.2)
- LOC7483444 (protein NRT1/ PTR FAMILY 4.6)
